XMP biosynthesis via de novo pathway in Methanothermobacter marburgensis str. Marburg

Class: Purine metabolism. Proteins placed by automatic annotation (unreviewed entries).

Sub-pathway: XMP from IMP
Step 1 of 1: IMP dehydrogenase (EC 1.1.1.205). Genes: guaB (MTBMA_c05920, D9PVD9)
  IMP + NAD(+) + H2O = XMP + NADH + H(+) [RHEA:11708]
